APC/C:Cdh1 mediated degradation of Cdc20 and other APC/C:Cdh1 targeted proteins in late mitosis/early G1

Organism: Sus scrofa
Source: Reactome R-SSC-174178; GO: anaphase-promoting complex-dependent catabolic process (GO:0031145)

Inferred computationally, by protein orthology, from the curated human pathway; names of forms and residue numbers follow that pathway's proteins.

PMID: 15678131, 16413484

Part of: APC/C-mediated degradation of cell cycle proteins

Steps in order:

(1) RB1 recruits APC/C:Cdh1 complex to SKP2
Reaction: SKP2 + RB1 + Cdh1:phospho-APC/C complex -> RB1:SKP2:APC/C:Cdh1
Location: nucleoplasm
Where:
  Cdh1:phospho-APC/C complex = complex of FZR1, phosphorylated anaphase promoting complex (APC/C)
  phosphorylated anaphase promoting complex (APC/C) = complex of ANAPC1, CDC27, CDC16, UBE2S, UBE2C, CDC23, UBE2D1, ANAPC2, CDC26, ANAPC4, ANAPC11, ANAPC5, ANAPC15, ANAPC7, UBE2E1, ANAPC16, ANAPC10
  RB1:SKP2:APC/C:Cdh1 = complex of SKP2, Cdh1:phospho-APC/C complex, RB1
PMID: 17187060, 15469821
Follows, from another pathway: RB1 translocates to the nucleus (in Cyclin D associated events in G1)
Leads to: step 2

(2) APC/C:Cdh1 polyubiquitinates SKP2
Reaction: RB1:SKP2:APC/C:Cdh1 + 3 Ubiquitin -> PolyUb-SKP2:RB1:phospho-APC/C:Cdh1 complex
Location: nucleoplasm
Enzyme or catalyst: RB1:SKP2:APC/C:Cdh1, ubiquitin protein ligase activity (active unit: UBE2C) (EC 2.3.2.-)
Where:
  Ubiquitin = any of RPS27A(1-76), UBA52(1-76), UBC(1-76)
  PolyUb-SKP2:RB1:phospho-APC/C:Cdh1 complex = complex of PolyUb-SKP2, RB1, Cdh1:phospho-APC/C complex
  PolyUb-SKP2: with ubiquitinylated lysine
PMID: 17187060, 15469821
Leads to: step 3

(3) APC/C:Cdh1-mediated degradation of Skp2
Reaction: PolyUb-SKP2:RB1:phospho-APC/C:Cdh1 complex -> RB1 + Cdh1:phospho-APC/C complex + 3 Ubiquitin
Location: nucleoplasm
Enzyme or catalyst: 26S proteasome, endopeptidase activity
Where:
  26S proteasome = complex of 19S regulatory particle, 20S core particle
  19S regulatory particle = complex of 19S RP lid, 19S RP base
  19S RP lid = complex of 19S RP lid particle 2, PSMD8
  19S RP lid particle 2 = complex of 19S RP lid particle 3, 19S RP Lid Module 1
  19S RP lid particle 3 = complex of PSMD6, PSMD3, Ghost homologue of SEM1
  19S RP Lid Module 1 = complex of PSMD11, PSMD7:PSMD12:PSMD13:PSMD14
  PSMD7:PSMD12:PSMD13:PSMD14 = complex of PSMD14, PSMD13, PSMD12, PSMD7
  19S RP base = complex of PSMC4:PSMC5, PSMD1, PSMC2:PSMC1:PSMD2, PSMC3:PSMC6, ADRM1
  PSMC4:PSMC5 = complex of PSMC4, Ghost homologue of PSMC5
  PSMC2:PSMC1:PSMD2 = complex of PSMD2, PSMC2:PSMC1
  PSMC2:PSMC1 = complex of PSMC1, PSMC2
  PSMC3:PSMC6 = complex of PSMC6, PSMC3
  20S core particle = complex of 2 20S CP outer ring, 2 20S CP inner ring
  20S CP outer ring = complex of Ghost homologue of PSMA2, PSMA6, PSMA3, Ghost homologue of PSMA4, Ghost homologue of PSMA5, PSMA7, Ghost homologue of PSMA1
  20S CP inner ring = complex of PSMB3, PSMB7, PSMB1, Ghost homologue of PSMB6, PSMB2, Ghost homologue of PSMB4, A0A286ZS34
PMID: 17187060, 15014503, 15014502

(4) Association of cell cycle proteins with the APC/C:Cdh1 complex
Reaction: phospho-APC/C:Cdh1 complex + (APC/C:Cdh1)-targeted cell cycle proteins -> cell cycle proteins:phospho-APC/C:Cdh1 complex
Location: cytosol
Where:
  phospho-APC/C:Cdh1 complex = complex of FZR1, phosphorylated anaphase promoting complex (APC/C)
  (APC/C:Cdh1)-targeted cell cycle proteins = any of CDC20, PTTG1, UBE2C, PLK1, AURKA, AURKB
  cell cycle proteins:phospho-APC/C:Cdh1 complex = complex of phospho-APC/C:Cdh1 complex, (APC/C:Cdh1)-targeted cell cycle proteins
PMID: 12446569, 10733526
Follows, from another pathway: Association of Cdh1 with the APC/C (in Conversion from APC/C:Cdc20 to APC/C:Cdh1 in late anaphase)
Leads to: step 5

(5) Ubiquitination of cell cycle proteins targeted by the APC/C:Cdh1complex
Reaction: 4 ubiquitin + cell cycle proteins:phospho-APC/C:Cdh1 complex -> multiubiquitinated cell cycle protein:APC/C:Cdh1 complex
Location: cytosol
Enzyme or catalyst: cell cycle proteins:phospho-APC/C:Cdh1 complex, ubiquitin-protein transferase activity (active unit: phosphorylated anaphase promoting complex (APC/C)) (EC 6.3.2.19)
Where:
  ubiquitin = any of RPS27A(1-76), UBA52(1-76), UBC(1-76)
  multiubiquitinated cell cycle protein:APC/C:Cdh1 complex = complex of 4 ubiquitin, cell cycle proteins:phospho-APC/C:Cdh1 complex
PMID: 15678131, 16413484
Leads to: step 6
Leads on, in another pathway, to: Multiubiquitination of APC/C-associated Cdh1 (in Autodegradation of Cdh1 by Cdh1:APC/C)

(6) Degradation of multiubiquitinated cell cycle proteins
Reaction: multiubiquitinated cell cycle protein:APC/C:Cdh1 complex -> phospho-APC/C:Cdh1 complex + 4 ubiquitin
Location: cytosol
Enzyme or catalyst: 26S proteasome, endopeptidase activity
PMID: 15678131, 16413484

Genes (52): A0A286ZS34, ADRM1, ANAPC1, ANAPC10, ANAPC11, ANAPC15, ANAPC16, ANAPC2, ANAPC4, ANAPC5, ANAPC7, AURKA, AURKB, CDC16, CDC20, CDC23, CDC26, CDC27, FZR1, PLK1, PSMA3, PSMA6, PSMA7, PSMB1, PSMB2, PSMB3, PSMB7, PSMC1, PSMC2, PSMC3, PSMC4, PSMC6, PSMD1, PSMD11, PSMD12, PSMD13, PSMD14, PSMD2, PSMD3, PSMD6, PSMD7, PSMD8, PTTG1, RB1, RPS27A, SKP2, UBA52, UBC, UBE2C, UBE2D1, UBE2E1, UBE2S